CTP biosynthesis via salvage pathway in Hoylesella shahii DSM 15611 = JCM 12083

Class: Pyrimidine metabolism. Proteins placed by automatic annotation (unreviewed entries).

Sub-pathway: CTP from cytidine
Step 1 of 3: uridine/cytidine kinase (EC 2.7.1.48). Genes: udk (EJ73_02262, A0A318HQM4)
  uridine + ATP = UMP + ADP + H(+) [RHEA:16825]
  cytidine + ATP = CMP + ADP + H(+) [RHEA:24674]
